MapMan bin: Cytoskeleton organisation > actin and tubulin folding > Prefoldin co-chaperone complex > component PFD1
Species: Brachypodium distachyon
Database: MapMan bin assignment (PLAZA 5.0)
Identifier: 20.3.2.1
Parent bin: Cytoskeleton organisation > actin and tubulin folding > Prefoldin co-chaperone complex

Genes assigned to this bin (1):
- LOC100831360 (prefoldin subunit 1)
